Dimethylallyl diphosphate biosynthesis in Bartonella ancashensis

Class: Isoprenoid biosynthesis. Proteins placed by automatic annotation (unreviewed entries).

Sub-pathway: dimethylallyl diphosphate from (2E)-4-hydroxy-3-methylbutenyl diphosphate
Step 1 of 1: 4-hydroxy-3-methylbut-2-enyl diphosphate reductase (EC 1.17.7.4). Genes: ispH (PU02_1240, A0A0M4M6Z9)
  isopentenyl diphosphate + 2 oxidized [2Fe-2S]-[ferredoxin] + H2O = (2E)-4-hydroxy-3-methylbut-2-enyl diphosphate + 2 reduced [2Fe-2S]-[ferredoxin] + 2 H(+) [RHEA:24488]
  dimethylallyl diphosphate + 2 oxidized [2Fe-2S]-[ferredoxin] + H2O = (2E)-4-hydroxy-3-methylbut-2-enyl diphosphate + 2 reduced [2Fe-2S]-[ferredoxin] + 2 H(+) [RHEA:24825]
